Molybdopterin biosynthesis in Pyrococcus furiosus DSM 3638

Class: Cofactor biosynthesis. Proteins placed by automatic annotation (unreviewed entries).

Member: molybdopterin molybdotransferase (EC 2.10.1.1). Genes: PF0542 (Q8U3C8)
  adenylyl-molybdopterin + molybdate = Mo-molybdopterin + AMP + H(+) [RHEA:35047]
Other members. Genes: PF1783 (Q8U034), PF0543 (Q8U3C7)
